Pathway: VEGF signaling pathway - Paramormyrops kingsleyae
KEGG pathway pki04370
Organism: Paramormyrops kingsleyae (Eukaryotes > Animals > Fishes > other Teleostei)
Derived from the reference map by orthology, which does not show that the pathway is active here.
Class: Environmental Information Processing > Signal transduction

There is now much evidence that VEGFR-2 is the major mediator of VEGF-driven responses in endothelial cells and it is considered to be a crucial signal transducer in both physiologic and pathologic angiogenesis. The binding of VEGF to VEGFR-2 leads to a cascade of different signaling pathways, resulting in the up-regulation of genes involved in mediating the proliferation and migration of endothelial cells and promoting their survival and vascular permeability. For example, the binding of VEGF to VEGFR-2 leads to dimerization of the receptor, followed by intracellular activation of the PLCgamma;PKC-Raf kinase-MEK-mitogen-activated protein kinase (MAPK) pathway and subsequent initiation of DNA synthesis and cell growth, whereas activation of the phosphatidylinositol 3' -kinase (PI3K)-Akt pathway leads to increased endothelial-cell survival. Activation of PI3K, FAK, and p38 MAPK is implicated in cell migration signaling.

[Interactions and regulation (reference wiring, genes placed by orthology)]
* vegfab/vegfaa activates kdr.
* kdr activates 111838412 [SH2D2A], plcg1 group (plcg1, plcg2, 111835929 [PLCG1], 111837772 [PLCG1]), shc2, ptk2aa/111844688 [PTK2], lpxn/111854687 [PXN]/111858721 [PXN], cdc42/cdc42l/111834408 [CDC42], pik3ca group (pik3ca, pik3cb, pik3cd, pik3r1, pik3r3b, pik3r2, 111836364 [PIK3CA_B_D], 111853566 [PIK3CA_B_D], 111847640 [PIK3R1_2_3], 111856594 [PIK3R1_2_3]) and src/111835923 [SRC].
* plcg1 group activates ppp3ca group (ppp3ca, ppp3cb, ppp3cc, ppp3r1, 111849849 [PPP3C], 111836737 [PPP3C], 111859769 [PPP3R]) and pla2g4aa/111840084 [PLA2G4]/111840085 [PLA2G4] via Calcium cation.
* plcg1 group activates prkcaa group (prkcaa, prkcg, 111843225 [PRKCA], 111845521 [PRKCB], 111849289 [PRKCB]) via Diacylglycerol.
* plcg1 group binds 111838412 [SH2D2A].
* prkcaa group activates raf1b/raf1a.
* prkcaa group activates sphk2/sphk1 by phosphorylation.
* sphk2/sphk1 acts indirectly on hras group (hras, kras, nras, 111840699 [HRAS], 111842404 [KRAS]).
* hras group activates raf1b/raf1a.
* raf1b/raf1a activates map2k1/map2k2/map2k2a by phosphorylation.
* map2k1/map2k2/map2k2a activates mapk3/mapk1 by phosphorylation.
* mapk3/mapk1 activates pla2g4aa/111840084 [PLA2G4]/111840085 [PLA2G4].
* ppp3ca group activates nfatc2b/nfatc2a by dephosphorylation.
* nfatc2b/nfatc2a induces expression of ptgs2a/111840107 [PTGS2].
* src/111835923 [SRC] activates pik3ca group.
* pik3ca group activates rac1 group (rac1, rac2, rac3, rac3a, 111853849 [RAC1], 111853850 [RAC1], 111859727 [RAC2]) and akt1 group (akt1, akt3a, akt2, 111850633 [AKT], 111861008 [AKT]) via Phosphatidylinositol-3,4,5-trisphosphate.
* akt1 group inhibits casp9/111855646 [CASP9]/111855651 [CASP9] and badb by phosphorylation.
* cdc42/cdc42l/111834408 [CDC42] activates mapk14a group (mapk14a, mapk11, mapk12a, mapk13, 111840348 [P38], 111856186 [P38]).
* mapk14a group activates mapkapk2a group (mapkapk2a, mapkapk3, 111834362 [MAPKAPK2], 111840606 [MAPKAPK3]) by phosphorylation.
* mapkapk2a group activates hspb1/111849899 [HSPB1]/111859704 [HSPB1] by phosphorylation.

[Genes]
* vegfab (111851553): vascular endothelial growth factor A isoform X1 [K05448]
* vegfaa (111844528): vascular endothelial growth factor A-A-like isoform X1 [K05448]
* kdr (111850117): vascular endothelial growth factor receptor 2 isoform X1 [K05098; EC 2.7.10.1]
* 111838412: uncharacterized protein LOC111838412 [K08273]
* 111835929: 1-phosphatidylinositol 4,5-bisphosphate phosphodiesterase gamma-1-like isoform X1 [K01116; EC 3.1.4.11]
* 111837772: 1-phosphatidylinositol 4,5-bisphosphate phosphodiesterase gamma-1-like isoform X1 [K01116; EC 3.1.4.11]
* plcg1 (111837114): 1-phosphatidylinositol 4,5-bisphosphate phosphodiesterase gamma-1 [K01116; EC 3.1.4.11]
* plcg2 (111851875): 1-phosphatidylinositol 4,5-bisphosphate phosphodiesterase gamma-2 [K05859; EC 3.1.4.11]
* 111843225: protein kinase C alpha type-like isoform X1 [K02677; EC 2.7.11.13]
* prkcaa (111848649): protein kinase C alpha type isoform X1 [K02677; EC 2.7.11.13]
* 111845521: protein kinase C beta type isoform X1 [K19662; EC 2.7.11.13]
* 111849289: protein kinase C beta type isoform X1 [K19662; EC 2.7.11.13]
* prkcg (111853291): protein kinase C alpha type-like [K19663; EC 2.7.11.13]
* sphk2 (111853337): sphingosine kinase 2 [K04718; EC 2.7.1.91]
* sphk1 (111848492): sphingosine kinase 1 [K04718; EC 2.7.1.91]
* 111840699: GTPase HRas-like [K02833]
* hras (111859528): GTPase HRas [K02833]
* 111842404: GTPase KRas-like [K07827]
* kras (111845660): GTPase KRas isoform X1 [K07827]
* nras (111853914): GTPase NRas [K07828]
* raf1b (111837477): RAF proto-oncogene serine/threonine-protein kinase isoform X1 [K04366; EC 2.7.11.1]
* raf1a (111840300): RAF proto-oncogene serine\/threonine-protein kinase-like isoform X1 [K04366; EC 2.7.11.1]
* map2k1 (111845607): dual specificity mitogen-activated protein kinase kinase 1 [K04368; EC 2.7.12.2]
* map2k2 (111836645): dual specificity mitogen-activated protein kinase kinase 2 [K04369; EC 2.7.12.2]
* map2k2a (111860367): dual specificity mitogen-activated protein kinase kinase 2 [K04369; EC 2.7.12.2]
* mapk3 (111835825): mitogen-activated protein kinase 1-like [K04371; EC 2.7.11.24]
* mapk1 (111857802): mitogen-activated protein kinase 1 [K04371; EC 2.7.11.24]
* 111840084: cytosolic phospholipase A2-like [K16342; EC 3.1.1.4]
* 111840085: cytosolic phospholipase A2-like [K16342; EC 3.1.1.4]
* pla2g4aa (111841019): cytosolic phospholipase A2-like [K16342; EC 3.1.1.4]
* ppp3ca (111848699): serine/threonine-protein phosphatase 2B catalytic subunit alpha isoform isoform X1 [K04348; EC 3.1.3.16]
* 111849849: serine\/threonine-protein phosphatase 2B catalytic subunit gamma isoform-like isoform X1 [K04348; EC 3.1.3.16]
* ppp3cb (111853026): serine\/threonine-protein phosphatase 2B catalytic subunit alpha isoform-like isoform X1 [K04348; EC 3.1.3.16]
* 111836737: serine\/threonine-protein phosphatase 2B catalytic subunit alpha isoform-like isoform X1 [K04348; EC 3.1.3.16]
* ppp3cc (111857559): serine/threonine-protein phosphatase 2B catalytic subunit gamma isoform [K04348; EC 3.1.3.16]
* ppp3r1 (111850760): calcineurin subunit B type 1 [K06268]
* 111859769: serine/threonine-protein phosphatase 2B regulatory subunit [K06268]
* nfatc2b (111835865): nuclear factor of activated T-cells, cytoplasmic 2-like [K17332]
* nfatc2a (111855820): nuclear factor of activated T-cells, cytoplasmic 2 isoform X1 [K17332]
* 111840107: prostaglandin G/H synthase 2-like isoform X1 [K11987; EC 1.14.99.1]
* ptgs2a (111841020): prostaglandin G/H synthase 2-like [K11987; EC 1.14.99.1]
* ptk2aa (111843830): focal adhesion kinase 1 isoform X1 [K05725; EC 2.7.10.2]
* 111844688: focal adhesion kinase 1-like isoform X1 [K05725; EC 2.7.10.2]
* shc2 (111860152): SHC-transforming protein 2 isoform X1 [K17447]
* 111854687: paxillin [K05760]
* 111858721: proline-rich protein 36-like isoform X1 [K05760]
* lpxn (111860198): paxillin-like [K05760]
* 111834408: cell division control protein 42 homolog isoform X1 [K04393]
* cdc42 (111834477): cell division control protein 42 homolog isoform X1 [K04393]
* cdc42l (111835374): cell division control protein 42 homolog isoform X1 [K04393]
* mapk14a (111835993): mitogen-activated protein kinase 14A isoform X1 [K04441; EC 2.7.11.24]
* mapk11 (111845666): mitogen-activated protein kinase 11-like isoform X1 [K04441; EC 2.7.11.24]
* mapk12a (111845679): mitogen-activated protein kinase 12-like [K04441; EC 2.7.11.24]
* 111840348: mitogen-activated protein kinase 14A-like isoform X1 [K04441; EC 2.7.11.24]
* mapk13 (111853904): mitogen-activated protein kinase 13-like [K04441; EC 2.7.11.24]
* 111856186: mitogen-activated protein kinase 14A-like isoform X1 [K04441; EC 2.7.11.24]
* 111834362: MAP kinase-activated protein kinase 2-like [K04443; EC 2.7.11.1]
* mapkapk2a (111854424): MAP kinase-activated protein kinase 2 isoform X1 [K04443; EC 2.7.11.1]
* mapkapk3 (111837588): MAP kinase-activated protein kinase 2-like [K04444; EC 2.7.11.1]
* 111840606: MAP kinase-activated protein kinase 2-like [K04444; EC 2.7.11.1]
* 111849899: heat shock protein beta-1-like [K04455]
* hspb1 (111854694): heat shock protein beta-1 [K04455]
* 111859704: heat shock protein beta-1-like [K04455]
* 111835923: proto-oncogene tyrosine-protein kinase Src-like [K05704; EC 2.7.10.2]
* src (111855741): proto-oncogene tyrosine-protein kinase Src isoform X1 [K05704; EC 2.7.10.2]
* 111836364: phosphatidylinositol 4,5-bisphosphate 3-kinase catalytic subunit alpha isoform-like isoform X1 [K00922; EC 2.7.1.153]
* pik3ca (111860453): phosphatidylinositol 4,5-bisphosphate 3-kinase catalytic subunit alpha isoform [K00922; EC 2.7.1.153]
* 111853566: phosphatidylinositol 4,5-bisphosphate 3-kinase catalytic subunit alpha isoform [K00922; EC 2.7.1.153]
* pik3cb (111860909): phosphatidylinositol 4,5-bisphosphate 3-kinase catalytic subunit beta isoform [K00922; EC 2.7.1.153]
* pik3cd (111853393): phosphatidylinositol 4,5-bisphosphate 3-kinase catalytic subunit delta isoform [K00922; EC 2.7.1.153]
* pik3r1 (111835615): phosphatidylinositol 3-kinase regulatory subunit alpha isoform X1 [K02649]
* pik3r3b (111834821): phosphatidylinositol 3-kinase regulatory subunit gamma isoform X1 [K02649]
* 111847640: phosphatidylinositol 3-kinase regulatory subunit gamma-like isoform X1 [K02649]
* pik3r2 (111860386): phosphatidylinositol 3-kinase regulatory subunit beta [K02649]
* 111856594: phosphatidylinositol 3-kinase regulatory subunit alpha-like [K02649]
* rac1 (111856067): ras-related C3 botulinum toxin substrate 1 [K04392]
* 111853849: ras-related C3 botulinum toxin substrate 1-like isoform X1 [K04392]
* 111853850: ras-related C3 botulinum toxin substrate 1-like [K04392]
* rac2 (111843315): Ras-related C3 botulinum toxin substrate 2 [K07860]
* 111859727: Ras-related C3 botulinum toxin substrate 2 [K07860]
* rac3 (111848451): ras-related C3 botulinum toxin substrate 3 [K07861]
* rac3a (111856750): Ras-related C3 botulinum toxin substrate 3 [K07861]
* akt1 (111838854): RAC-alpha serine\/threonine-protein kinase-like [K04456; EC 2.7.11.1]
* akt3a (111852355): RAC-gamma serine/threonine-protein kinase [K04456; EC 2.7.11.1]
* 111850633: RAC-beta serine\/threonine-protein kinase isoform X1 [K04456; EC 2.7.11.1]
* akt2 (111860965): RAC-beta serine/threonine-protein kinase isoform X1 [K04456; EC 2.7.11.1]
* 111861008: RAC-alpha serine\/threonine-protein kinase [K04456; EC 2.7.11.1]
* casp9 (111855875): caspase-9-like [K04399; EC 3.4.22.62]
* 111855646: receptor-interacting serine/threonine-protein kinase 1-like [K04399; EC 3.4.22.62]
* 111855651: caspase-9-like isoform X1 [K04399; EC 3.4.22.62]
* badb (111834777): bcl2-associated agonist of cell death isoform X1 [K02158]

[Compounds on the reference map, across all species]
Calcium cation; Diacylglycerol; Nitric oxide; D-myo-Inositol 1,4,5-trisphosphate; Prostaglandin I2; Phosphatidylinositol-3,4,5-trisphosphate

[Related pathways]
* Arachidonic acid metabolism; MAPK signaling pathway; Calcium signaling pathway; Focal adhesion
